Organism: Corchorus olitorius

Inferred computationally, by protein orthology, from the curated rice pathway; names of forms and residue numbers follow that pathway's proteins.

Steps (the source gives no order):

Step 1: (22alpha)-hydroxy-campest-4-en-3-one+NADPH->(22alpha)-hydroxy-5alpha-campestan-3-one+NADP+
Equation: (22alpha)-hydroxy-campest-4-en-3-one + NADPH + H+ => (22alpha)-hydroxy-5alpha-campestan-3-one + NADP+
Compartment: cytosol
Catalyst: 3-oxo-5-alpha-steroid 4-dehydrogenase, 3-oxo-5-alpha-steroid 4-dehydrogenase activity (EC 1.3.99.5)
Where:
  (22alpha)-hydroxy-campest-4-en-3-one = (22S)-22-hydroxycampest-4-en-3-one
  (22alpha)-hydroxy-5alpha-campestan-3-one = (5alpha,22S,24R)-22-hydroxyergostan-3-one
  3-oxo-5-alpha-steroid 4-dehydrogenase = any of A0A1R3JRE8, A0A1R3JPT7, Homologues of 3-oxo-5-alpha-steroid 4-dehydrogenase (LOC_OS04G48750.1), Homologues of 3-oxo-5-alpha-steroid 4-dehydrogenase (LOC_OS07G06800.1)
  Homologues of 3-oxo-5-alpha-steroid 4-dehydrogenase (LOC_OS04G48750.1) = any of A0A1R3K7R0, A0A1R3IPV5
  Homologues of 3-oxo-5-alpha-steroid 4-dehydrogenase (LOC_OS07G06800.1) = any of A0A1R3HJ99, A0A1R3HJA0, A0A1R3JHW5

Step 2: campest-4-en-3-one+NADPH->(5alpha)-campestan-3-one+NADP+
Equation: campest-4-en-3-one + NADPH + H+ => (5alpha)-campestan-3-one + NADP+
Compartment: cytosol
Catalyst: A0A1R3JRE8, oxidoreductase activity, acting on the CH-CH group of donors, NAD or NADP as acceptor (EC 1.3.1)

Genes (7): A0A1R3HJ99, A0A1R3HJA0, A0A1R3IPV5, A0A1R3JHW5, A0A1R3JPT7, A0A1R3JRE8, A0A1R3K7R0

These steps make up the pathway: Brassinosteroid biosynthesis II
Plant Reactome R-COL-1119456; GO: brassinosteroid biosynthetic process (GO:0016132)

Part of: Hormone signaling, transport, and metabolism